# Two-component system - Legionella adelaidensis
KEGG pathway ladl02020
Organism: Legionella adelaidensis (Prokaryotes > Bacteria > other Gammaproteobacteria > Legionella)
Genes are placed on KEGG's reference pathway by orthology. The organism may not use every step.
Class: Environmental Information Processing > Signal transduction

Two-component signal transduction systems enable bacteria to sense, respond, and adapt to changes in their environment or in their intracellular state. Each two-component system consists of a sensor protein-histidine kinase (HK) and a response regulator (RR). In the prototypical two-component pathway, the sensor HK phosphorylates its own conserved His residue in response to a signal(s) in the environment. Subsequently, the phosphoryl group of HK is transferred onto a specific Asp residue on the RR. The activated RR can then effect changes in cellular physiology, often by regulating gene expression. Two-component pathways thus often enable cells to sense and respond to stimuli by inducing changes in transcription.

## Interactions and regulation (reference wiring, genes placed by orthology)
csrA_1/csrA_2/NCTC12735_00569 [csrA] induces expression of barA.
barA activates uvrY by phosphorylation.
L-Noradrenaline/L-Adrenaline activates qseC.
qseC activates qseB_2 by phosphorylation.
qseB_2 induces expression of fliA.
Ubiquinone/Menaquinone/2-Demethylmenaquinone inhibits arcB_3.
kinA activates the complex of zraR + rpoN by phosphorylation.
The complex of zraR + rpoN induces expression of pilA/pilE.
L-Noradrenaline/L-Adrenaline is linked to qseC (relation type not given).
Oxygen is linked to fixL (relation type not given).

## Genes
htrA (NCTC12735_01194): periplasmic serine protease Do; heat shock protein HtrA [K04771; EC 3.4.21.107]
NCTC12735_00598: Outer membrane efflux protein [K07796]
cusF (NCTC12735_00600): Cation efflux system protein CusF precursor [K07810]
cusB (NCTC12735_00599): copper/silver efflux system, membrane fusion protein [K07798]
cusA (NCTC12735_00601): Cation efflux system protein cusA [K07787]
qseC (NCTC12735_00684): two-component system, OmpR family, sensor histidine kinase QseC [K07645; EC 2.7.13.3]
qseB_2 (NCTC12735_00683): DNA-binding response regulator in two-component regulatory system with QseC [K07666]
fliA (NCTC12735_00812): flagellar biosynthesis sigma factor FliA [K02405]
arcB_3 (NCTC12735_01057): sensory box histidine kinase/response regulator [K07648; EC 2.7.13.3]
dnaA (NCTC12735_01859): chromosome replication initiator DnaA [K02313]
ddpX (NCTC12735_01374): D-alanyl-D-alanine dipeptidase [K08641; EC 3.4.13.22]
maeA_1 (NCTC12735_00694): malate dehydrogenase [K00027; EC 1.1.1.38]
maeA_2 (NCTC12735_01145): malate dehydrogenase [K00027; EC 1.1.1.38]
barA (NCTC12735_00312): sensory box histidine kinase/response regulator [K07678; EC 2.7.13.3]
uvrY (NCTC12735_00391): response regulator GacA [K07689]
NCTC12735_00569: carbon storage regulator [K03563]
csrA_1 (NCTC12735_01023): carbon storage regulator CsrA [K03563]
csrA_2 (NCTC12735_01360): global regulator CsrA [K03563]
glnD (NCTC12735_01951): Cytosine/adenosine deaminase [K00990; EC 2.7.7.59]
glnA (NCTC12735_00902): glutamine synthetase [K01915; EC 6.3.1.2]
NCTC12735_01028: thiolase [K00626; EC 2.3.1.9]
paaJ (NCTC12735_01381): acetyl-CoA C-acetyltransferase [K00626; EC 2.3.1.9]
kinA (NCTC12735_00868): two-component system sensor kinase PilS [K02668; EC 2.7.13.3]
zraR (NCTC12735_00867): two-component system response regulator PilR [K02667]
rpoN (NCTC12735_00415): RNA polymerase sigma-54 factor (sigma-L) [K03092]
pilA (NCTC12735_00314): type IV pilus assembly protein PilA [K02650]
pilE (NCTC12735_00315): fimbrial protein, type IV pilin, PilE [K02650]
fixL (NCTC12735_00019): signal transduction histidine kinase [K14986; EC 2.7.13.3]
NCTC12735_00948: cNMP binding domain-containing protein [K10914]
glsA1 (NCTC12735_00736): glutaminase [K01425; EC 3.5.1.2]
petA (NCTC12735_01536): ubiquinol--cytochrome c reductase, iron-sulfur subunit [K00411; EC 7.1.1.8]
qcrB (NCTC12735_01535): ubiquinol-cytochrome c reductase cytochrome b subunit [K00412]
petC (NCTC12735_01534): ubiquinol-cytochrome c reductase cytochrome c1 subunit [K00413]
cydA (NCTC12735_01690): cytochrome d ubiquinol oxidase subunit I [K00425; EC 7.1.1.7]
cydB (NCTC12735_01689): cytochrome d ubiquinol oxidase subunit II [K00426; EC 7.1.1.7]
ybgT (NCTC12735_01688): Predicted outer membrane lipoprotein [K00424; EC 7.1.1.7]
tolC_1 (NCTC12735_00786): outer membrane protein TolC [K12340]
tolC_2 (NCTC12735_01752): Outer membrane protein [K12340]
celD (NCTC12735_01692): Endoglucanase E-4 precursor [K01179; EC 3.2.1.4]
NCTC12735_01058: sensory histidine-kinase / response regulator [K20976]
